AGORA2 Bilophila wadsworthia 3 1 6: Lipopolysaccharide biosynthesis
Organism: Bilophila wadsworthia 3 1 6
30 reactions and 18 genes.

1. 3-deoxy-D-manno-octulosonic-acid 8-phosphate synthease, reversible, EC 2.5.1.55
   D-Arabinose 5-phosphate + H2O + Phosphoenolpyruvate <=> 3-Deoxy-D-manno-octulosonate 8-phosphate + phosphate  (cytosol)
   Genes: 563192.3.peg.1607

2. 3-deoxy-manno-octulosonate-8-phosphatase, EC 3.1.3.45
   H2O + 3-Deoxy-D-manno-octulosonate 8-phosphate => 3-Deoxy-D-manno-2-octulosonate + phosphate  (cytosol)
   Genes: 563192.3.peg.1606

3. 3-deoxy-manno-octulosonate cytidylyltransferase, EC 2.7.7.38
   CTP + 3-Deoxy-D-manno-2-octulosonate => CMP-3-deoxy-D-manno-octulosonate + Diphosphate  (cytosol)
   Genes: 563192.3.peg.2317 or 563192.3.peg.3995

4. 3-deoxy-D-manno-octulosonic acid transferase, EC 2.4.99.13
   CMP-3-deoxy-D-manno-octulosonate + KDO-lipid IV(A) <=> CMP + H+ + KDO(2)-lipid IV(A)  (cytosol)
   Genes: 563192.3.peg.2614

5. Endotoxin Synthesis (lauroyl transferase), EC 2.3.1.-
   Dodecanoyl-ACP (n-C12:0ACP) + KDO(2)-lipid IV(A) => acyl carrier protein + KDO(2)-lipid IV(A) with laurate  (cytosol)

6. Endotoxin Synthesis (myristoyl transferase), EC 2.3.1.-
   KDO(2)-lipid IV(A) with laurate + Myristoyl-ACP (n-C14:0ACP) => acyl carrier protein + KDO(2)-lipid (A)  (cytosol)

7. heptosyltransferase I (LPS core synthesis), EC 2.4.1.-
   ADP-L-glycero-D-manno-heptose + KDO(2)-lipid (A) => ADP + H+ + heptosyl-kdo2-lipidA  (cytosol)

8. heptosyltransferase II (LPS core synthesis), EC 2.4.1.-
   ADP-L-glycero-D-manno-heptose + heptosyl-kdo2-lipidA => ADP + H+ + heptosyl-heptosyl-kdo2-lipidA  (cytosol)
   Genes: 563192.3.peg.2664 or 563192.3.peg.3187

9. LPS heptose kinase I (LPS core synthesis), EC 2.7.1.166
   ATP + heptosyl-heptosyl-kdo2-lipidA => ADP + H+ + phospho-heptosyl-heptosyl-kdo2-lipidA  (cytosol)

10. heptosyltransferase III (LPS core synthesis), EC 2.4.1.-
   ADP-L-glycero-D-manno-heptose + phospho-heptosyl-heptosyl-kdo2-lipidA => ADP + H+ + heptosyl-phospho-heptosyl-heptosyl-kdo2-lipidA  (cytosol)
   Genes: 563192.3.peg.767

11. LPS heptose kinase II (LPS core synthesis), EC 2.7.1.167
   ATP + heptosyl-phospho-heptosyl-heptosyl-kdo2-lipidA => ADP + H+ + phospho-heptosyl-phospho-heptosyl-heptosyl-kdo2-lipidA  (cytosol)

12. 3-deoxy-D-manno-octulosonic acid transferase III (LPS core biosynthesis), EC 2.4.99.12
   CMP-3-deoxy-D-manno-octulosonate + phospho-heptosyl-phospho-heptosyl-heptosyl-kdo2-lipidA => CMP + H+ + kdo-phospho-heptosyl-phospho-heptosyl-heptosyl-kdo2-lipidA  (cytosol)

13. rhamnosyltransferase I (LPS core biosynthesis), EC 2.4.1.-
   dTDP-L-rhamnose + kdo-phospho-heptosyl-phospho-heptosyl-heptosyl-kdo2-lipidA => dTDP + H+ + inner core oligosaccharide lipid A (E coli)  (cytosol)

14. glucosyltransferase I (LPS core synthesis), EC 2.4.1.-
   inner core oligosaccharide lipid A (E coli) + UDPglucose => glucosyl-inner core oligosaccharide lipid A + H+ + UDP  (cytosol)

15. galactosyltransferase I (LPS core synthesis), EC 2.4.1.-
   glucosyl-inner core oligosaccharide lipid A + UDPglucose => galactosyl-glucosyl-inner core oligosaccharide lipid A + H+ + UDP  (cytosol)

16. glucosyltransferase II (LPS core synthesis), EC 2.4.1.-
   galactosyl-glucosyl-inner core oligosaccharide lipid A + UDPglucose => glucosyl-galactosyl-glucosyl-inner core oligosaccharide lipid A + H+ + UDP  (cytosol)

17. glucosyltransferase III (LPS core synthesis), EC 2.4.1.-
   glucosyl-galactosyl-glucosyl-inner core oligosaccharide lipid A + UDPglucose => glucosyl-glucosyl-galactosyl-glucosyl-inner core oligosaccharide lipid A + H+ + UDP  (cytosol)

18. heptosyltransferase IV (LPS core synthesis), EC 2.4.1.56
   ADP-L-glycero-D-manno-heptose + glucosyl-glucosyl-galactosyl-glucosyl-inner core oligosaccharide lipid A => ADP + core oligosaccharide lipid A + H+  (cytosol)

19. 3-deoxy-D-manno-octulosonic acid transferase, EC 2.4.99.12
   CMP-3-deoxy-D-manno-octulosonate + 2,3,23-Tetrakis(beta-hydroxymyristoyl)-D-glucosaminyl-1,6-beta-D-glucosamine 1,4-bisphosphate => CMP + H+ + KDO-lipid IV(A)  (cytosol)
   Genes: 563192.3.peg.2614

20. sedoheptulose 7-phosphate isomerase (reversible), EC 5.3.1.-
   Sedoheptulose 7-phosphate <=> D-Glycero-D-manno-heptose 7-phosphate  (cytosol)
   Genes: 563192.3.peg.3284

21. D-glycero-D-manno-heptose 7-phosphate kinase, EC 2.7.1.167, 2.7.7.70
   ATP + D-Glycero-D-manno-heptose 7-phosphate => ADP + D-Glycero-D-manno-heptose 1,7-bisphosphate + H+  (cytosol)
   Genes: 563192.3.peg.1136 or 563192.3.peg.2351

22. D-glycero-D-manno-heptose 1,7-bisphosphate phosphatase, EC 3.1.3.82, 3.1.3.83
   D-Glycero-D-manno-heptose 1,7-bisphosphate + H2O => D-Glycero-D-manno-heptose 1-phosphate + phosphate  (cytosol)
   Genes: 563192.3.peg.2206

23. D-glycero-D-manno-hepose 1-phosphate adenyltransferase, EC 2.7.1.167, 2.7.7.70
   ATP + D-Glycero-D-manno-heptose 1-phosphate + H+ => ADP-D-glycero-D-manno-heptose + Diphosphate  (cytosol)
   Genes: 563192.3.peg.1136 or 563192.3.peg.2351

24. ADP-D-glycero-D-manno-heptose epimerase, EC 5.1.3.20
   ADP-D-glycero-D-manno-heptose => ADP-L-glycero-D-manno-heptose  (cytosol)
   Genes: 563192.3.peg.3972

25. dTDP-4-dehydrorhamnose reductase, reversible, EC 1.1.1.133
   dTDP-4-dehydro-6-deoxy-L-mannose(2-) + H+ + NADPH <=> dTDP-L-rhamnose + NADP+  (cytosol)
   Genes: 563192.3.peg.707

26. UDP-3-O-acetylglucosamine deacetylase, EC 3.5.1.108
   H2O + UDP-3-O-(3-hydroxytetradecanoyl)-N-acetylglucosamine => Acetate + UDP-3-O-(3-hydroxytetradecanoyl)-D-glucosamine  (cytosol)
   Genes: 563192.3.peg.3960

27. UDP-3-O-(3-hydroxymyristoyl)glucosamine acyltransferase, EC 2.3.1.191
   (R)-3-Hydroxytetradecanoyl-[acyl-carrier protein] + UDP-3-O-(3-hydroxytetradecanoyl)-D-glucosamine => acyl carrier protein + H+ + UDP-2,3-bis(3-hydroxytetradecanoyl)glucosamine  (cytosol)
   Genes: 563192.3.peg.3306

28. Lipid A disaccaride synthase, EC 2.4.1.182
   2,3-Bis(3-hydroxytetradecanoyl)-beta-D-glucosaminyl 1-phosphate + UDP-2,3-bis(3-hydroxytetradecanoyl)glucosamine => H+ + Lipid A Disaccharide + UDP  (cytosol)
   Genes: 563192.3.peg.705

29. Tetraacyldisaccharide 4kinase, EC 2.7.1.130
   ATP + Lipid A Disaccharide => ADP + H+ + 2,3,23-Tetrakis(beta-hydroxymyristoyl)-D-glucosaminyl-1,6-beta-D-glucosamine 1,4-bisphosphate  (cytosol)
   Genes: 563192.3.peg.3926

30. UDP-sugar hydrolase, EC 3.6.1.45
   H2O + UDP-2,3-bis(3-hydroxytetradecanoyl)glucosamine => 2 H+ + 2,3-Bis(3-hydroxytetradecanoyl)-beta-D-glucosaminyl 1-phosphate + UMP  (cytosol)

Genes: 563192.3.peg.3972, 563192.3.peg.2614, 563192.3.peg.1136, 563192.3.peg.2351, 563192.3.peg.2206, 563192.3.peg.2664, 563192.3.peg.3187, 563192.3.peg.767, 563192.3.peg.2317, 563192.3.peg.3995, 563192.3.peg.1606, 563192.3.peg.1607, 563192.3.peg.705, 563192.3.peg.3284, 563192.3.peg.707, 563192.3.peg.3926, 563192.3.peg.3306, 563192.3.peg.3960